Pyruvate fermentation in Corynebacterium tuberculostearicum

Class: Fermentation. Proteins placed by automatic annotation (unreviewed entries).

Sub-pathway: formate from pyruvate
Step 1 of 1: formate C-acetyltransferase (EC 2.3.1.54). Genes: pflB (JDP02_01555, A0A8I1HTZ5)
  formate + acetyl-CoA = pyruvate + CoA [RHEA:11844]
